Gut microbiome atlas model msp_1267: Pyruvate metabolism
Organism: unclassified Ruminococcaceae (metagenomic species pangenome msp_1267)
7 reactions.
The model file names no subsystems; reactions are grouped by the subsystem or pathway that their identifiers have in BiGG, VMH, KEGG or MetaCyc, so a group may be only a fragment of its pathway.

1. ATP:pyruvate,orthophosphate phosphotransferase, EC 2.7.9.1
   PPi + AMP + Phosphoenolpyruvate -> ATP + Phosphate + Pyruvate + H+  (cytosol)

2. Acetyl-CoA:formate C-acetyltransferase, EC 2.3.1.54
   CoA + Pyruvate -> Acetyl-CoA + Formate  (cytosol)

3. (S)-Malate:NADP+ oxidoreductase(oxaloacetate-decarboxylating), EC 1.1.1.38, 1.1.1.39, 1.1.1.40, 4.1.1.3
   NAD + L-Malate <-> NADH + CO2 + Pyruvate  (cytosol)

4. (S)-Malate:NADP+ oxidoreductase(oxaloacetate-decarboxylating), EC 1.1.1.38, 1.1.1.39, 1.1.1.40, 4.1.1.3
   NADP + L-Malate <-> NADPH + CO2 + Pyruvate  (cytosol)

5. Oxaloacetate carboxy-lyase, EC 4.1.1.3
   Oxaloacetate + H+ -> CO2 + Pyruvate  (cytosol)

6. S-(2-Hydroxyacyl)glutathione hydrolase, EC 3.1.2.6
   H2O + (R)-S-Lactoylglutathione -> GSH + H+ + D-Lactate  (cytosol)

7. NTP:pyruvate O2-phosphotransferase, EC 2.7.1.40
   Phosphoenolpyruvate + NDP -> Pyruvate + NTP  (cytosol)